# Cobalamin transport and metabolism - Marinobacterium rhizophilum
KEGG pathway mrz04980
Organism: Marinobacterium rhizophilum (Prokaryotes > Bacteria > other Gammaproteobacteria > Marinobacterium)
Genes are placed on KEGG's reference pathway by orthology. The organism may not use every step.
Only part of this genome's gene assignments is listed here.
Class: Organismal Systems > Digestive system

Genes:
metH (KDW95_03875): methionine synthase [K00548; EC 2.1.1.13]
